MapMan bin: Solute transport > channels > MCU calcium uniporter complex > regulator component MICU
Species: Lotus japonicus
Database: MapMan bin assignment (PLAZA 5.0)
Identifier: 24.3.15.2
Parent bin: Solute transport > channels > MCU calcium uniporter complex

Genes assigned to this bin (2):
- Lj4g0012706
- Lj5g0013044
